Organism: Asparagus officinalis
Source: MapMan bin assignment (PLAZA 5.0)

Genes assigned to this bin (8):
evm.TU.AsparagusV1_01.206.V1.1, evm.TU.AsparagusV1_08.3601.V1.1, evm.TU.AsparagusV1_02.65.V1.1, evm.TU.AsparagusV1_04.3121.V1.1, evm.TU.AsparagusV1_07.95.V1.1, evm.TU.AsparagusV1_02.64.V1.1, evm.TU.AsparagusV1_Unassigned.681.V1.1, evm.TU.AsparagusV1_05.265.V1.1

MapMan bin: Lipid metabolism > sphingolipid biosynthesis > glycosylinositol phosphorylceramide (GIPC) biosynthesis > inositol phosphorylceramide synthase (IPCS)
Identifier: 5.4.14.1
Parent bin: Lipid metabolism > sphingolipid biosynthesis > glycosylinositol phosphorylceramide (GIPC) biosynthesis
